A KEGG organism pathway
Organism: Thioclava litoralis (Prokaryotes > Bacteria > Alphaproteobacteria > Thioclava)
Genes are placed on KEGG's reference pathway by orthology. The organism may not use every step.
Only part of this genome's gene assignments is listed here.

[Genes]
- ligA (RPE78_11585): DNA ligase (NAD+) [K01972; EC 6.5.1.2]
- dnaG (RPE78_02510): DNA primase [K02316; EC 2.7.7.101]
- polA (RPE78_07875): DNA polymerase I [K02335; EC 2.7.7.7]
- dnaE (RPE78_08475): DNA polymerase III subunit alpha [K02337; EC 2.7.7.7]
- dnaN (RPE78_07050): DNA polymerase III subunit beta [K02338; EC 2.7.7.7]
- dnaN (RPE78_12220): DNA polymerase III subunit beta [K02338; EC 2.7.7.7]
- dnaQ (RPE78_06090): DNA polymerase III subunit epsilon [K02342; EC 2.7.7.7]
- ssb (RPE78_12715): single-strand DNA-binding protein [K03111]
- rnhA (RPE78_08585): ribonuclease HI [K03469; EC 3.1.26.4]

This pathway is DNA replication - Thioclava litoralis.
KEGG pathway tlb03030
Class: Genetic Information Processing > Replication and repair
